1,4-dihydroxy-2-naphthoate biosynthesis in Oceanobacillus profundus

Class: Quinol/quinone metabolism. Proteins placed by automatic annotation (unreviewed entries).

Sub-pathway: 1,4-dihydroxy-2-naphthoate from chorismate
Step 1 of 7: isochorismate synthase (EC 5.4.4.2). Genes: menF (D1B32_05360, A0A417YMU9)
  chorismate = isochorismate [RHEA:18985]
Step 2 of 7: 2-succinyl-5-enolpyruvyl-6-hydroxy-3-cyclohexene-1-carboxylic-acid synthase (EC 2.2.1.9). Genes: menD (D1B32_05365, A0A417YM69)
  isochorismate + 2-oxoglutarate + H(+) = 5-enolpyruvoyl-6-hydroxy-2-succinyl-cyclohex-3-ene-1-carboxylate + CO2 [RHEA:25593]
Step 3 of 7: 2-succinyl-6-hydroxy-2,4-cyclohexadiene-1-carboxylate synthase (EC 4.2.99.20). Genes: menH (D1B32_05370, A0A417YM95)
  5-enolpyruvoyl-6-hydroxy-2-succinyl-cyclohex-3-ene-1-carboxylate = (1R,6R)-6-hydroxy-2-succinyl-cyclohexa-2,4-diene-1-carboxylate + pyruvate [RHEA:25597]
Step 4 of 7: o-succinylbenzoate synthase (EC 4.2.1.113). Genes: menC (D1B32_03615, A0A417YMK8)
  (1R,6R)-6-hydroxy-2-succinyl-cyclohexa-2,4-diene-1-carboxylate = 2-succinylbenzoate + H2O [RHEA:10196]
Step 5 of 7: o-succinylbenzoate--CoA ligase (EC 6.2.1.26). Genes: menE (D1B32_05380, A0A417YMJ0)
  2-succinylbenzoate + ATP + CoA = 2-succinylbenzoyl-CoA + AMP + diphosphate [RHEA:17009]
Step 6 of 7: 1,4-dihydroxy-2-naphthoyl-CoA synthase (EC 4.1.3.36). Genes: menB (D1B32_05375, A0A417YMG3)
  2-succinylbenzoyl-CoA + H(+) = 1,4-dihydroxy-2-naphthoyl-CoA + H2O [RHEA:26562]
